One subsystem of EMBL GEMs Sulfitobacter pseudonitzschiae SMR1, a genome-scale metabolic model of Sulfitobacter pseudonitzschiae SMR1: 68 reactions and 6 genes.
The model file names no subsystems; reactions are grouped by the subsystem or pathway that their identifiers have in BiGG, VMH, KEGG or MetaCyc, so a group may be only a fragment of its pathway.

- 2',3'-Cyclic AMP [extracellular space] ⇌ 2',3'-Cyclic AMP [periplasm]. 23cAMP transport via diffusion (extracellular to periplasm), no gene assigned.
- 2',3'-Cyclic CMP [extracellular space] ⇌ 2',3'-Cyclic CMP [periplasm]. 23cCMP transport via diffusion (extracellular to periplasm), no gene assigned.
- 2',3'-Cyclic GMP [extracellular space] ⇌ 2',3'-Cyclic GMP [periplasm]. 23cGMP transport via diffusion (extracellular to periplasm), no gene assigned.
- 2',3'-Cyclic UMP [extracellular space] ⇌ 2',3'-Cyclic UMP [periplasm]. 23cUMP transport via diffusion (extracellular to periplasm), no gene assigned.
- Acetoacetate [extracellular space] ⇌ Acetoacetate [periplasm]. Acetoacetate transport via diffusion (extracellular to periplasm), no gene assigned.
- Acetate [extracellular space] ⇌ Acetate [periplasm]. Acetate transport via diffusion (extracellular to periplasm), encoded by WP_089421089.1 or WP_089422291.1.
- Agmatine [extracellular space] ⇌ Agmatine [periplasm]. Agmatine transport via diffusion (extracellular to periplasm), no gene assigned.
- Allantoin [extracellular space] ⇌ Allantoin [periplasm]. Allantoin transport via diffusion (extracellular to periplasm), no gene assigned.
- N-Acetyl-D-glucosamine(anhydrous)N-Acetylmuramic acid [extracellular space] ⇌ N-Acetyl-D-glucosamine(anhydrous)N-Acetylmuramic acid [periplasm]. GlcNAc-anhMurNAc transport via diffusion (extracellular to periplasm), no gene assigned.
- Arsenite [extracellular space] ⇌ Arsenite [periplasm]. Arsenite transport via diffusion (extracellular to periplasm), no gene assigned.
- L-Aspartate [extracellular space] ⇌ L-Aspartate [periplasm]. L-aspartate transport via diffusion (extracellular to periplasm), no gene assigned.
- Butanesulfonate [extracellular space] ⇌ Butanesulfonate [periplasm]. Butanesulfonate transport via diffusion (extracellular to periplasm), encoded by WP_089421089.1 or WP_089422291.1.
- Butyrate (n-C4:0) [extracellular space] ⇌ Butyrate (n-C4:0) [periplasm]. Butyrate transport via diffusion (extracellular to periplasm), encoded by WP_089421089.1 or WP_089422291.1.
- Calcium [extracellular space] ⇌ Calcium [periplasm]. Calcium (Ca+2) transport via diffusion (extracellular to periplasm) (EC 3.6.3.8), encoded by WP_089421089.1 or WP_089422291.1.
- Cadmium [extracellular space] ⇌ Cadmium [periplasm]. Cadmium (Cd+2) transport via diffusion (extracellular to periplasm), encoded by WP_089421089.1 or WP_089422291.1.
- Choline [extracellular space] ⇌ Choline [periplasm]. Choline transport via diffusion (extracellular to periplasm), no gene assigned.
- Chloride [extracellular space] ⇌ Chloride [periplasm]. Chloride (Cl-1) transport via diffusion (extracellular to periplasm), encoded by WP_089421089.1 or WP_089422291.1.
- CO2 [extracellular space] ⇌ CO2 [periplasm]. CO2 transport via diffusion (extracellular to periplasm), encoded by WP_089421089.1 or WP_089422291.1.
- Co2+ [extracellular space] ⇌ Co2+ [periplasm]. Cobalt (Co+2) transport via diffusion (extracellular to periplasm), encoded by WP_089421089.1 or WP_089422291.1.
- Cu2+ [extracellular space] ⇌ Cu2+ [periplasm]. Copper (Cu+2) transport via diffusion (extracellular to periplasm), encoded by WP_089421089.1 or WP_089422291.1.
- Cu+ [extracellular space] ⇌ Cu+ [periplasm]. Copper (Cu+1) transport via diffusion (extracellular to periplasm), encoded by WP_089421089.1 or WP_089422291.1.
- Cytidine [extracellular space] ⇌ Cytidine [periplasm]. Cytidine transport via diffusion (extracellular to periplasm), no gene assigned.
- D-Alanine [extracellular space] ⇌ D-Alanine [periplasm]. D-Alanine transport via diffusion (extracellular to periplasm), no gene assigned.
- D Arabinose [extracellular space] ⇌ D Arabinose [periplasm]. D-arabinose transport via diffusion (extracellular to periplasm), encoded by WP_089422599.1.
- Decanoate (n-C10:0) [extracellular space] ⇌ Decanoate (n-C10:0) [periplasm]. Decanoate transport via diffusion (extracellular to periplasm), no gene assigned.
- Ethanol [extracellular space] ⇌ Ethanol [periplasm]. Ethanol transport via diffusion (extracellular to periplasm), encoded by WP_089421089.1 or WP_089422291.1.
- Fe2+ [extracellular space] ⇌ Fe2+ [periplasm]. Iron (II) transport via diffusion (extracellular to periplasm), encoded by WP_089421089.1 or WP_089422291.1.
- Fe3+ [extracellular space] ⇌ Fe3+ [periplasm]. Iron (III) transport via diffusion (extracellular to periplasm), encoded by WP_089421089.1 or WP_089422291.1.
- Formate [extracellular space] ⇌ Formate [periplasm]. Formate transport via diffusion (extracellular to periplasm), encoded by WP_089421089.1 or WP_089422291.1.
- Sn-Glycero-3-phosphoethanolamine [extracellular space] ⇌ Sn-Glycero-3-phosphoethanolamine [periplasm]. Glycero-3-phosphoethanolamine transport via diffusion (extracellular to periplasm), no gene assigned.
- D-Galacturonate [extracellular space] ⇌ D-Galacturonate [periplasm]. D-galacturonate transport via diffusion (extracellular to periplasm), encoded by WP_089421089.1 or WP_089422291.1.
- D-Glucose [extracellular space] ⇌ D-Glucose [periplasm]. Glucose transport via diffusion (extracellular to periplasm), no gene assigned.
- D-Glucuronate [extracellular space] ⇌ D-Glucuronate [periplasm]. D-glucuronat transport via diffusion (extracellular to periplasm), encoded by WP_089421089.1 or WP_089422291.1.
- Glycerol 3-phosphate [extracellular space] ⇌ Glycerol 3-phosphate [periplasm]. Glycerol-3-phosphate transport via diffusion (extracellular to periplasm), no gene assigned.
- Glycerol [extracellular space] ⇌ Glycerol [periplasm]. Glycerol transport via diffusion (extracellular to periplasm), encoded by WP_089421089.1 or WP_089422291.1.
- Guanosine [extracellular space] ⇌ Guanosine [periplasm]. Guanosine transport via diffusion (extracellular to periplasm), no gene assigned.
- Reduced glutathione [extracellular space] ⇌ Reduced glutathione [periplasm]. Glutathione transport via diffusion (extracellular to periplasm), no gene assigned.
- H2O [extracellular space] ⇌ H2O [periplasm]. H2O transport via diffusion (extracellular to periplasm), encoded by WP_089420817.1 or WP_089420836.1 or WP_089421089.1 or WP_089421966.1 or WP_089422291.1 (can also be spontaneous).
- H2 [extracellular space] ⇌ H2 [periplasm]. Hydrogen transport via diffusion (extracellular to periplasm), encoded by WP_089421089.1 or WP_089422291.1.
- H+ [extracellular space] ⇌ H+ [periplasm]. Proton transport via diffusion (extracellular to periplasm), encoded by WP_089421089.1 or WP_089422291.1.
- Hypoxanthine [extracellular space] ⇌ Hypoxanthine [periplasm]. Hypoxanthine transport via diffusion (extracellular to periplasm), encoded by WP_089421089.1 or WP_089422291.1.
- L-Isoleucine [extracellular space] ⇌ L-Isoleucine [periplasm]. L-isoleucine transport via diffusion (extracellular to periplasm), encoded by WP_089421089.1 or WP_089422291.1.
- Potassium [extracellular space] ⇌ Potassium [periplasm]. Potassium transport via diffusion (extracellular to periplasm), encoded by WP_089421089.1 or WP_089422291.1.
- L-Leucine [extracellular space] ⇌ L-Leucine [periplasm]. L-leucine transport via diffusion (extracellular to periplasm), encoded by WP_089421089.1 or WP_089422291.1.
- L-Lysine [extracellular space] ⇌ L-Lysine [periplasm]. L-lysine transport via diffusion (extracellular to periplasm), encoded by WP_089421089.1 or WP_089422291.1.
- Methanol [extracellular space] ⇌ Methanol [periplasm]. Methanol transport via diffusion (extracellular to periplasm), encoded by WP_089421089.1 or WP_089422291.1.
- Magnesium [extracellular space] ⇌ Magnesium [periplasm]. Magnesium (Mg+2) transport via diffusion (extracellular to periplasm), encoded by WP_089421089.1 or WP_089422291.1.
- Mn2+ [extracellular space] ⇌ Mn2+ [periplasm]. Manganese (Mn+2) transport via diffusion (extracellular to periplasm), encoded by WP_089421089.1 or WP_089422291.1.
- Molybdate [extracellular space] ⇌ Molybdate [periplasm]. Molybdate transport via diffusion (extracellular to periplasm), encoded by WP_089421089.1 or WP_089422291.1.
- Methanesulfonate [extracellular space] ⇌ Methanesulfonate [periplasm]. Methanesulfonate transport via diffusion (extracellular to periplasm), encoded by WP_089421089.1 or WP_089422291.1.
- Sodium [extracellular space] ⇌ Sodium [periplasm]. Sodium transport via diffusion (extracellular to periplasm), encoded by WP_089421089.1 or WP_089422291.1.
- Ammonium [extracellular space] ⇌ Ammonium [periplasm]. Ammonia transport via diffusion (extracellular to periplasm), encoded by WP_089421089.1 or WP_089422291.1 (can also be spontaneous).
- Nickel [extracellular space] ⇌ Nickel [periplasm]. Nickel transport via diffusion (extracellular to periplasm), encoded by WP_089421089.1 or WP_089422291.1.
- Nitrite [extracellular space] ⇌ Nitrite [periplasm]. Nitrite transport via diffusion (extracellular to periplasm), encoded by WP_089421089.1 or WP_089422291.1.
- Nitrate [extracellular space] ⇌ Nitrate [periplasm]. Nitrate transport via diffusion (extracellular to periplasm), encoded by WP_089421089.1 or WP_089422291.1.
- Octanoate (n-C8:0) [extracellular space] ⇌ Octanoate (n-C8:0) [periplasm]. Octanoate transport via diffusion (extracellular to periplasm), no gene assigned.
- Phosphate [extracellular space] ⇌ Phosphate [periplasm]. Phosphate transport via diffusion (extracellular to periplasm), encoded by WP_089421089.1 or WP_089422291.1.
- Propionate (n-C3:0) [extracellular space] ⇌ Propionate (n-C3:0) [periplasm]. Propionate transport via diffusion, encoded by WP_089421089.1 or WP_089422291.1.
- L-Prolinylglycine [extracellular space] ⇌ L-Prolinylglycine [periplasm]. L-Prolinylglycine transport via diffusion (extracellular to periplasm), no gene assigned.
- L-Proline [extracellular space] ⇌ L-Proline [periplasm]. L-proline transport via diffusion (extracellular to periplasm), no gene assigned.
- Pyruvate [extracellular space] ⇌ Pyruvate [periplasm]. Pyruvate transport via diffusion (extracellular to periplasm), encoded by WP_089421089.1 or WP_089422291.1.
- D-Ribose [extracellular space] ⇌ D-Ribose [periplasm]. Ribose transport via diffusion (extracellular to periplasm), no gene assigned.
- Sulfate [extracellular space] ⇌ Sulfate [periplasm]. Sulfate transport via diffusion (extracellular to periplasm), encoded by WP_089421089.1 or WP_089422291.1.
- Spermidine [extracellular space] ⇌ Spermidine [periplasm]. Spermidine transport via diffusion (extracellular to periplasm), no gene assigned.
- Taurine [extracellular space] ⇌ Taurine [periplasm]. Taurine transport via diffusion (extracellular to periplasm), encoded by WP_089421089.1 or WP_089422291.1.
- L-Valine [extracellular space] ⇌ L-Valine [periplasm]. L-valine transport via diffusion (extracellular to periplasm), encoded by WP_089421089.1 or WP_089422291.1.
- L-Xylulose [extracellular space] ⇌ L-Xylulose [periplasm]. L-xylulose transport via diffusion (extracellular to periplasm), no gene assigned.
- Zinc [extracellular space] ⇌ Zinc [periplasm]. Zinc (Zn+2) transport via diffusion (extracellular to periplasm), encoded by WP_089421089.1 or WP_089422291.1.

Genes: WP_089421089.1, WP_089422291.1, WP_089422599.1, WP_089420817.1, WP_089420836.1, WP_089421966.1

Subsystem: Transport, Outer Membrane Porin